One subsystem of Path2Models BMID000000141450, a genome-scale metabolic model of Alteromonas sp. (strain SN2): 82 reactions and 68 genes.
The model assigns no subsystems; reactions are grouped by the KEGG pathway of their KEGG reaction, so a group may be only a fragment of its pathway. Arrows are two-way because the pipeline did not curate directions.

1. ATP:UMP phosphotransferase, EC 2.7.4.14, 2.7.4.22, 2.7.4.25, 2.7.4.4
   UDP + ADP ⇌ ATP + UMP(2-)  (intracellular)
   Genes: pyrH [ambt_13695] or cmk [ambt_08515] or MetaCyc_GHV1_1705_MONOMER or MetaCyc_GHV1_2762_MONOMER

2. UMP:diphosphate phospho-alpha-D-ribosyltransferase, EC 2.4.2.9
   uracil + 5-phosphoribosyl diphosphate ⇌ diphosphate(3-) + UMP(2-)  (intracellular)
   Genes: upp [ambt_03450] or MetaCyc_GHV1_697_MONOMER

3. Orotidine-5'-phosphate:diphosphate phospho-alpha-D-ribosyl-transferase, EC 2.4.2.10
   orotate + 5-phosphoribosyl diphosphate ⇌ diphosphate(3-) + orotidine 5'-phosphate(3-)  (intracellular)
   Genes: pyrE [ambt_21935] or MetaCyc_GHV1_4392_MONOMER

4. orotidine-5'-phosphate carboxy-lyase (UMP-forming), EC 4.1.1.23
   H(+) + orotidine 5'-phosphate(3-) ⇌ CO(2) + UMP(2-)  (intracellular)
   Genes: pyrF [ambt_08485] or MetaCyc_GHV1_1699_MONOMER

5. ATP:uridine 5'-phosphotransferase, EC 2.7.1.48
   H(+) + ADP + UMP(2-) ⇌ uridine + ATP  (intracellular)
   Genes: udk [ambt_00365] or MetaCyc_GHV1_84_MONOMER

6. UTP:uridine 5'-phosphotransferase, EC 2.7.1.48
   2 H(+) + UDP + UMP(2-) ⇌ UTP (3-) + uridine  (intracellular)
   Genes: udk [ambt_00365]

7. GTP:uridine 5'-phosphotransferase, EC 2.7.1.48
   H(+) + uridine + GTP ⇌ H(+) + GDP(2-) + UMP(2-)  (intracellular)
   Genes: udk [ambt_00365] or MetaCyc_GHV1_84_MONOMER

8. GTP:cytidine 5'-phosphotransferase, EC 2.7.1.-, 2.7.1.48
   H(+) + cytidine + GTP ⇌ H(+) + GDP(2-) + CMP  (intracellular)
   Genes: udk [ambt_00365]

9. ITP:uridine 5'-phosphotransferase, EC 2.7.1.48
   2 H(+) + UMP(2-) + IDP ⇌ uridine + ITP(3-)  (intracellular)
   Genes: udk [ambt_00365]

10. ITP:cytidine 5'-phosphotransferase, EC 2.7.1.48
   2 H(+) + CMP + IDP ⇌ cytidine + ITP(3-)  (intracellular)
   Genes: udk [ambt_00365]

11. ATP:cytidine 5'-phosphotransferase, EC 2.7.1.-, 2.7.1.48, 2.7.1.76
   H(+) + CMP + ADP ⇌ ATP + cytidine  (intracellular)
   Genes: udk [ambt_00365]

12. UTP:cytidine 5'-phosphotransferase, EC 2.7.1.48
   2 H(+) + UDP + CMP ⇌ UTP (3-) + cytidine  (intracellular)
   Genes: udk [ambt_00365]

13. dATP:cytidine 5'-phosphotransferase, EC 2.7.1.48
   H(+) + CMP + dADP ⇌ dATP + cytidine  (intracellular)
   Genes: udk [ambt_00365]

14. dGTP:cytidine 5'-phosphotransferase, EC 2.7.1.48
   2 H(+) + CMP + dGDP ⇌ cytidine + dGTP(3-)  (intracellular)
   Genes: udk [ambt_00365]

15. dTTP:cytidine 5'-phosphotransferase, EC 2.7.1.48
   2 H(+) + dTDP + CMP ⇌ cytidine + dTTP(3-)  (intracellular)
   Genes: udk [ambt_00365]

16. dCTP:cytidine 5'-phosphotransferase, EC 2.7.1.48
   2 H(+) + CMP + dCDP ⇌ cytidine + dCTP(3-)  (intracellular)
   Genes: udk [ambt_00365]

17. dUTP:cytidine 5'-phosphotransferase, EC 2.7.1.48
   2 H(+) + CMP + dUDP ⇌ cytidine + dUTP(3-)  (intracellular)
   Genes: udk [ambt_00365]

18. Cytidine-5'-monophosphate phosphohydrolase, EC 3.1.3.1, 3.1.3.2, 3.1.3.5
   H2O + CMP ⇌ cytidine + phosphate  (intracellular)
   Genes: yfbR [ambt_09260] or surE [ambt_15495]

19. Cytidine aminohydrolase, EC 3.5.4.5
   H(+) + H2O + cytidine ⇌ NH4(+) + uridine  (intracellular)
   Genes: cdd [ambt_07150] or MetaCyc_GHV1_1431_MONOMER or MetaCyc_GHV1_2744_MONOMER

20. CTP aminohydrolase, EC 3.5.4.13
   H(+) + H2O + CTP(3-) ⇌ UTP (3-) + NH4(+)  (intracellular)
   Genes: dcd [ambt_05235]

21. UTP:ammonia ligase (ADP-forming), EC 6.3.4.2
   2 H(+) + CTP(3-) + ADP + phosphate ⇌ UTP (3-) + NH4(+) + ATP  (intracellular)
   Genes: AMBT_RS13765 [ambt_13975]

22. dCTP aminohydrolase, EC 3.5.4.13, 3.5.4.14
   H(+) + H2O + dCTP(3-) ⇌ NH4(+) + dUTP(3-)  (intracellular)
   Genes: dcd [ambt_05235] or MetaCyc_GHV1_1879_MONOMER or MetaCyc_GHV1_1060_MONOMER

23. dUTP:uridine 5'-phosphotransferase, EC 2.7.1.48
   2 H(+) + dUDP + UMP(2-) ⇌ uridine + dUTP(3-)  (intracellular)
   Genes: udk [ambt_00365]

24. ATP:dUDP phosphotransferase, EC 2.7.4.6
   H(+) + ATP + dUDP ⇌ dUTP(3-) + ADP  (intracellular)
   Genes: ndk [ambt_03950] or MetaCyc_GHV1_795_MONOMER

25. dUTP nucleotidohydrolase, EC 3.6.1.19, 3.6.1.23
   H2O + dUTP(3-) ⇌ H(+) + diphosphate(3-) + dUMP  (intracellular)
   Genes: AMBT_RS13835 [ambt_14045] or MetaCyc_GHV1_1060_MONOMER

26. ATP:dUMP phosphotransferase, EC 2.7.4.14, 2.7.4.22, 2.7.4.25, 2.7.4.4, 2.7.4.9, 2.7.4.-
   dUDP + ADP ⇌ dUMP + ATP  (intracellular)
   Genes: tmk [ambt_09960]

27. ATP:deoxyuridine 5'-phosphotransferase, EC 2.7.1.21, 2.7.1.76
   H(+) + dUMP + ADP ⇌ ATP + 2'-deoxyuridine  (intracellular)
   Genes: AMBT_RS03415 [ambt_03465] or MetaCyc_GHV1_700_MONOMER

28. Deoxycytidine aminohydrolase, EC 3.5.4.14, 3.5.4.5
   H(+) + H2O + 2'-deoxycytidine ⇌ NH4(+) + 2'-deoxyuridine  (intracellular)
   Genes: cdd [ambt_07150]

29. deoxyuridine:orthophosphate 2-deoxy-D-ribosyltransferase, EC 2.4.2.1, 2.4.2.2, 2.4.2.23, 2.4.2.4
   2'-deoxyuridine + phosphate ⇌ uracil + 2-deoxy-alpha-D-ribose 1-phosphate(2-)  (intracellular)

30. thymidine:phosphate deoxy-alpha-D-ribosyltransferase, EC 2.4.2.2, 2.4.2.4
   thymidine + phosphate ⇌ thymine + 2-deoxy-alpha-D-ribose 1-phosphate(2-)  (intracellular)

31. Cytosine aminohydrolase, EC 3.5.4.1
   H(+) + H2O + cytosine ⇌ NH4(+) + uracil  (intracellular)

32. dCMP aminohydrolase, EC 3.5.4.12, 3.5.4.14
   H(+) + H2O + dCMP(2-) ⇌ NH4(+) + dUMP  (intracellular)
   Genes: MetaCyc_GHV1_2744_MONOMER

33. 5,10-Methylenetetrahydrofolate:dUMP C-methyltransferase, EC 2.1.1.45
   (6R)-5,10-methylenetetrahydrofolate + dUMP ⇌ dTMP + dihydrofolate(2-)  (intracellular)
   Genes: AMBT_RS15160 [ambt_15390] or MetaCyc_GHV1_3094_MONOMER

34. ATP:dTMP phosphotransferase, EC 2.7.4.12, 2.7.4.9
   dTDP + ADP ⇌ dTMP + ATP  (intracellular)
   Genes: tmk [ambt_09960] or MetaCyc_GHV1_1993_MONOMER

35. Thymidylate 5'-phosphohydrolase, EC 3.1.3.35, 3.1.3.5
   H2O + dTMP ⇌ thymidine + phosphate  (intracellular)
   Genes: yfbR [ambt_09260] or surE [ambt_15495]

36. ATP:thymidine 5'-phosphotransferase, EC 2.7.1.21
   H(+) + dTMP + ADP ⇌ ATP + thymidine  (intracellular)
   Genes: AMBT_RS03415 [ambt_03465] or MetaCyc_GHV1_700_MONOMER

37. R09983, EC 3.5.1.-
   H(+) + H2O + (Z)-3-aminoacrylate ⇌ NH4(+) + 3-oxopropanoate  (intracellular)

38. 3-hydroxypropionate:NADP+ oxidoreductase, EC 1.1.1.-, 1.1.1.298
   H(+) + 3-oxopropanoate + NADPH ⇌ NADP(+) + 3-hydroxypropanoate  (intracellular)

39. NADPH:oxidized-thioredoxin oxidoreductase, EC 1.6.4.5, 1.8.1.9
   H(+) + thioredoxin disulfide + NADPH ⇌ thioredoxin + NADP(+)  (intracellular)
   Genes: trxB [ambt_09630] or MetaCyc_GHV1_1927_MONOMER

40. 2'-Deoxyuridine 5'-diphosphate:oxidized-thioredoxin 2'-oxidoreductase, EC 1.17.4.1
   thioredoxin + UDP ⇌ thioredoxin disulfide + H2O + dUDP  (intracellular)
   Genes: nrdA [ambt_08540] or nrdB [ambt_08545] or MetaCyc_GHV1_1710_MONOMER or MetaCyc_GHV1_1711_MONOMER

41. 2'-Deoxycytidine diphosphate:oxidized-thioredoxin 2'-oxidoreductase, EC 1.17.4.1
   thioredoxin + CDP ⇌ thioredoxin disulfide + H2O + dCDP  (intracellular)
   Genes: nrdA [ambt_08540] or nrdB [ambt_08545]

42. dCTP:uridine 5'-phosphotransferase, EC 2.7.1.48
   2 H(+) + dCDP + UMP(2-) ⇌ uridine + dCTP(3-)  (intracellular)
   Genes: udk [ambt_00365]

43. ATP:dCDP phosphotransferase, EC 2.7.4.6
   H(+) + ATP + dCDP ⇌ dCTP(3-) + ADP  (intracellular)
   Genes: ndk [ambt_03950] or MetaCyc_GHV1_795_MONOMER

44. Deoxycytidine triphosphate:DNA deoxynucleotidyltransferase (DNA-directed), EC 2.7.7.7
   diphosphate(3-) + DNA ⇌ dCTP(3-) + DNA  (intracellular)
   Genes: dnaN [ambt_00010] or polA [ambt_00065] or AMBT_RS00365 [ambt_00330] or AMBT_RS01435 [ambt_01420] or dnaX [ambt_04550] or holA [ambt_09525] or AMBT_RS09725 [ambt_09955] or dnaQ [ambt_10160] or dnaE [ambt_13635] or AMBT_RS20635 [ambt_21065]

45. deoxythymidine triphosphate:DNA deoxynucleotidyltransferase (DNA-directed), EC 2.7.7.7
   diphosphate(3-) + DNA ⇌ dTTP(3-) + DNA  (intracellular)
   Genes: dnaN [ambt_00010] or polA [ambt_00065] or AMBT_RS00365 [ambt_00330] or AMBT_RS01435 [ambt_01420] or dnaX [ambt_04550] or holA [ambt_09525] or AMBT_RS09725 [ambt_09955] or dnaQ [ambt_10160] or dnaE [ambt_13635] or AMBT_RS20635 [ambt_21065]

46. dTTP:uridine 5'-phosphotransferase, EC 2.7.1.48
   2 H(+) + dTDP + UMP(2-) ⇌ uridine + dTTP(3-)  (intracellular)
   Genes: udk [ambt_00365]

47. ATP:dTDP phosphotransferase, EC 2.7.4.6
   H(+) + dTDP + ATP ⇌ dTTP(3-) + ADP  (intracellular)
   Genes: ndk [ambt_03950]

48. dATP:uridine 5'-phosphotransferase, EC 2.7.1.48
   H(+) + dADP + UMP(2-) ⇌ dATP + uridine  (intracellular)
   Genes: udk [ambt_00365]

49. dGTP:uridine 5'-phosphotransferase, EC 2.7.1.48
   2 H(+) + dGDP + UMP(2-) ⇌ uridine + dGTP(3-)  (intracellular)
   Genes: udk [ambt_00365]

50. Uridine 5'-monophosphate phosphohydrolase, EC 3.1.3.1, 3.1.3.2, 3.1.3.25, 3.1.3.31, 3.1.3.5, 3.1.4.16
   H2O + UMP(2-) ⇌ uridine + phosphate  (intracellular)
   Genes: yfbR [ambt_09260] or surE [ambt_15495]

51. Uridine:phosphate alpha-D-ribosyltransferase, EC 2.4.2.2, 2.4.2.3
   uridine + phosphate ⇌ uracil + alpha-D-ribose 1-phosphate(2-)  (intracellular)

52. uracil hydro-lyase (adding D-ribose 5-phosphate;pseudouridine-5'-phosphate-forming), EC 3.2.-.-, 4.2.1.70
   H2O + pseudouridine 5'-phosphate(2-) ⇌ uracil + D-ribose 5-phosphate  (intracellular)
   Genes: MetaCyc_GHV1_2769_MONOMER or MetaCyc_GHV1_3087_MONOMER or MetaCyc_GHV1_3114_MONOMER

53. uracil,FMNH2:oxygen oxidoreductase (uracil hydroxylating, ring-opening), EC 1.14.99.46
   H(+) + (Z)-3-ureidoacrylate peracid + flavin mononucleotide ⇌ uracil + FMNH2 + dioxygen  (intracellular)

54. ATP:dCMP phosphotransferase, EC 2.7.4.14, 2.7.4.25, 2.7.4.-
   dCDP + ADP ⇌ dCMP(2-) + ATP  (intracellular)
   Genes: cmk [ambt_08515] or MetaCyc_GHV1_1705_MONOMER

55. 2'-Deoxycytidine 5'-monophosphate phosphohydrolase, EC 3.1.3.-, 3.1.3.5
   H2O + dCMP(2-) ⇌ 2'-deoxycytidine + phosphate  (intracellular)
   Genes: yfbR [ambt_09260] or surE [ambt_15495]

56. dCDP nucleotidohydrolase, EC 3.6.1.12, 3.6.1.15, 3.6.1.19, 3.6.1.6, 3.6.1.9
   H2O + dCDP ⇌ H(+) + dCMP(2-) + phosphate  (intracellular)
   Genes: cmk [ambt_08515]

57. UTP:RNA uridylyltransferase, EC 2.7.7.48, 2.7.7.52, 2.7.7.6
   diphosphate(3-) + A 3'-phosphopolynucleotide ⇌ UTP (3-) + A 3'-phosphopolynucleotide  (intracellular)
   Genes: rpoZ [ambt_18315] or AMBT_RS18695 [ambt_19045] or rpoC [ambt_19630] or rpoB [ambt_19635]

58. polyribonucleotide:phosphate uridylyltransferase, EC 2.7.7.8
   UDP + A 3'-phosphopolynucleotide ⇌ A 3'-phosphopolynucleotide + phosphate  (intracellular)
   Genes: pnp [ambt_09400]

59. CTP:RNA cytidylyltransferase (DNA-directed), EC 2.7.7.48, 2.7.7.6
   A 3'-phosphopolynucleotide + CTP(3-) ⇌ diphosphate(3-) + A 3'-phosphopolynucleotide  (intracellular)
   Genes: rpoZ [ambt_18315] or AMBT_RS18695 [ambt_19045] or rpoC [ambt_19630] or rpoB [ambt_19635]

60. polyribonucleotide:phosphate cytidylyltransferase, EC 2.7.7.8
   CDP + A 3'-phosphopolynucleotide ⇌ A 3'-phosphopolynucleotide + phosphate  (intracellular)
   Genes: pnp [ambt_09400]

61. Uridine triphosphate pyrophosphohydrolase, EC 3.1.3.31, 3.1.4.1, 3.6.1.19, 3.6.1.23, 3.6.1.8, 3.6.1.9
   H(+) + diphosphate(3-) + UMP(2-) ⇌ UTP (3-) + H2O  (intracellular)
   Genes: mazG [ambt_14730] or AMBT_RS13835 [ambt_14045]

62. ATP:UDP phosphotransferase, EC 2.7.4.6
   H(+) + UDP + ATP ⇌ UTP (3-) + ADP  (intracellular)
   Genes: ndk [ambt_03950] or MetaCyc_GHV1_795_MONOMER

63. UTP:L-glutamine amido-ligase (ADP-forming), EC 6.3.4.2
   2 H(+) + CTP(3-) + ADP + L-glutamate + phosphate ⇌ UTP (3-) + H2O + ATP + L-glutamine zwitterion  (intracellular)
   Genes: AMBT_RS13765 [ambt_13975] or MetaCyc_GHV1_2818_MONOMER

64. hydrogen-carbonate:L-glutamine amido-ligase (ADP-forming, carbamate-phosphorylating), EC 6.3.5.5
   H2O + 2 ATP + L-glutamine zwitterion + bicarbonate ⇌ 2 H(+) + carbamoyl phosphate(2-) + 2 ADP + L-glutamate + phosphate  (intracellular)
   Genes: carB [ambt_11470] or carA [ambt_11475] or MetaCyc_GHV1_2301_MONOMER or MetaCyc_GHV1_2300_MONOMER

65. carbamoyl-phosphate:L-aspartate carbamoyltransferase, EC 2.1.3.2
   H(+) + N-carbamoyl-L-aspartate(2-) + phosphate ⇌ carbamoyl phosphate(2-) + L-aspartate(1-)  (intracellular)
   Genes: AMBT_RS16050 [ambt_16300] or MetaCyc_GHV1_3276_MONOMER

66. UTP phosphohydrolase, EC 3.1.3.31, 3.1.3.8, 3.6.1.15, 3.6.1.28, 3.6.1.3, 3.6.1.39, 3.6.1.5, 3.6.1.6, 3.6.1.9, 3.6.3.44, 3.6.4.1, 3.6.4.12, 3.6.4.13, 3.6.4.2, 3.6.4.8, 3.6.4.9
   H(+) + H(+) + UDP + phosphate ⇌ UTP (3-) + H2O  (intracellular)

67. CTP diphosphohydrolase (diphosphate-forming), EC 3.6.1.-, 3.6.1.19, 3.6.1.8
   H2O + CTP(3-) ⇌ H(+) + diphosphate(3-) + CMP  (intracellular)
   Genes: mazG [ambt_14730]

68. UDP-glucose glucophosphohydrolase, EC 3.6.1.45, 3.6.1.8, 3.6.1.9
   H2O + UDP-D-glucose(2-) ⇌ 2 H(+) + UMP(2-) + alpha-D-glucose 1-phosphate(2-)  (intracellular)
   Genes: mazG [ambt_14730]

69. UDP phosphohydrolase, EC 3.1.3.31, 3.6.1.15, 3.6.1.22, 3.6.1.42, 3.6.1.5, 3.6.1.6, 3.6.1.9, 3.6.4.9
   UDP + H2O ⇌ H(+) + UMP(2-) + phosphate  (intracellular)

70. (S)-dihydroorotate:fumarate oxidoreductase, EC 1.3.98.1
   orotate + succinate(2-) ⇌ (S)-dihydroorotate + fumarate(2-)  (intracellular)
   Genes: pyrD [ambt_08075] or MetaCyc_GHV1_754_MONOMER or MetaCyc_GHV1_1611_MONOMER

71. (S)-dihydroorotate amidohydrolase, EC 3.5.2.3
   H2O + (S)-dihydroorotate ⇌ H(+) + N-carbamoyl-L-aspartate(2-)  (intracellular)
   Genes: pyrC [ambt_19705] or MetaCyc_GHV1_3947_MONOMER

72. (S)-dihydroorotate:quinone oxidoreductase, EC 1.3.5.2
   orotate + a quinol ⇌ a quinone + (S)-dihydroorotate  (intracellular)
   Genes: pyrD [ambt_08075]

73. (S)-dihydroorotate:NAD+ oxidoreductase, EC 1.3.1.14, 1.3.3.2, 1.3.99.11
   H(+) + NADH(2-) + orotate ⇌ (S)-dihydroorotate + NAD(+)  (intracellular)
   Genes: pyrD [ambt_08075] or MetaCyc_GHV1_754_MONOMER or MetaCyc_GHV1_1611_MONOMER

74. R09981
   H2O + (Z)-3-ureidoacrylate + NAD(+) ⇌ NADH(2-) + (Z)-3-ureidoacrylate peracid  (intracellular)

75. (Z)-3-ureidoacrylate-peracid amidohydrolase, EC 3.5.1.-, 3.5.1.110
   H2O + (Z)-3-ureidoacrylate peracid ⇌ H(+) + (Z)-3-aminoperacrylic acid + carbamate  (intracellular)

76. 5,6-Dihydrouracil amidohydrolase, EC 3.5.2.2
   H2O + 5,6-dihydrouracil ⇌ H(+) + N-carbamoyl-beta-alaninate  (intracellular)
   Genes: hydA [ambt_18355]

77. 5,6-Dihydrothymine amidohydrolase, EC 3.5.2.2
   H2O + 5,6-dihydrothymine ⇌ H(+) + 3-ureido-isobutyrate  (intracellular)
   Genes: hydA [ambt_18355]

78. ATP:pseudouridine 5'-phosphotransferase, EC 2.7.1.83
   H(+) + pseudouridine 5'-phosphate(2-) + ADP ⇌ ATP + pseudouridine  (intracellular)

79. ATP:CDP phosphotransferase, EC 2.7.4.3, 2.7.4.6
   H(+) + CDP + ATP ⇌ CTP(3-) + ADP  (intracellular)
   Genes: ndk [ambt_03950] or MetaCyc_GHV1_795_MONOMER

80. CTP phosphohydrolase, EC 3.1.3.2, 3.1.3.8, 3.1.4.16, 3.1.4.37, 3.6.1.15, 3.6.1.28, 3.6.1.3, 3.6.1.5, 3.6.1.6, 3.6.1.9, 3.6.3.44, 3.6.4.1, 3.6.4.12, 3.6.4.13, 3.6.4.2, 3.6.4.8, 3.6.4.9
   H2O + CTP(3-) ⇌ H(+) + CDP + phosphate  (intracellular)

81. ATP:CMP phosphotransferase, EC 2.7.4.14, 2.7.4.25, 2.7.4.3
   CDP + ADP ⇌ ATP + CMP  (intracellular)
   Genes: cmk [ambt_08515] or MetaCyc_GHV1_1705_MONOMER

82. CDP phosphohydrolase, EC 3.1.3.2, 3.1.3.31, 3.1.4.16, 3.1.4.37, 3.6.1.15, 3.6.1.5, 3.6.1.6, 3.6.1.9, 3.6.4.9
   H2O + CDP ⇌ H(+) + CMP + phosphate  (intracellular)

Subsystem: Pyrimidine metabolism